EMBL GEMs Solemya velesiana gill symbiont: Pyruvate metabolism
Organism: Solemya velesiana gill symbiont
6 reactions and 4 genes.
The model file names no subsystems; reactions are grouped by the subsystem or pathway that their identifiers have in BiGG, VMH, KEGG or MetaCyc, so a group may be only a fragment of its pathway.

- Acetate + ATP <-> Acetyl phosphate + ADP in the cytosol. Acetate kinase (EC 2.7.2.15), encoded by WP_078483125.1.
- Acetyl-CoA + Phosphate <-> Acetyl phosphate + Coenzyme A in the cytosol. Phosphotransacetylase (EC 2.3.1.8), no gene assigned.
- Acetate + ATP + Coenzyme A -> Acetyl-CoA + AMP + Diphosphate in the cytosol. Acetyl-CoA synthetase (EC 6.2.1.1), encoded by WP_078484302.1.
- D-Lactate + Nicotinamide adenine dinucleotide <-> H+ + Nicotinamide adenine dinucleotide - reduced + Pyruvate in the cytosol. D-lactate dehydrogenase (EC 1.1.1.28), no gene assigned.
- Coenzyme A + 2 Flavodoxin semi oxidized + Pyruvate -> Acetyl-CoA + CO2 + 2 Flavodoxin reduced + H+ in the cytosol. Pyruvate synthase, encoded by WP_078483415.1.
- H+ + Oxaloacetate -> CO2 + Pyruvate in the cytosol. Oxaloacetate decarboxylase (EC 4.1.1.3), encoded by WP_078482554.1.